A KEGG organism pathway
Organism: Escherichia coli BL21(DE3) (Prokaryotes > Bacteria > Enterobacteria > Escherichia)
Derived from the reference map by orthology, which does not show that the pathway is active here.

## Reactions
  L-Leucine <=> 4-Methyl-2-oxopentanoate. L-Leucine + 2-Oxoglutarate <=> 4-Methyl-2-oxopentanoate + L-Glutamate (R01090, EC 2.6.1.42). Catalysed by branched-chain amino acid aminotransferase: ilvE (B21_03597).
  Enzyme N6-(dihydrolipoyl)lysine => Enzyme N6-(lipoyl)lysine. Enzyme N6-(dihydrolipoyl)lysine + NAD+ <=> Enzyme N6-(lipoyl)lysine + NADH + H+ (R07618, EC 1.8.1.4). Catalysed by dihydrolipoyl dehydrogenase: lpd (B21_00114).
  (R)-Methylmalonyl-CoA <=> Succinyl-CoA (R00833, EC 5.4.99.2). Catalysed by methylmalonyl-CoA mutase: scpA (B21_02711).
  2-Methylbut-2-enoyl-CoA => (2S,3S)-3-Hydroxy-2-methylbutanoyl-CoA. (2S,3S)-3-Hydroxy-2-methylbutanoyl-CoA <=> 2-Methylbut-2-enoyl-CoA + H2O (R04204, EC 4.2.1.17). Catalysed by 3-hydroxyacyl-CoA dehydrogenase / enoyl-CoA hydratase / 3-hydroxybutyryl-CoA epimerase: fadJ (B21_02226); 3-hydroxyacyl-CoA dehydrogenase / enoyl-CoA hydratase / 3-hydroxybutyryl-CoA epimerase / enoyl-CoA isomerase: fadB (B21_03686).
  (2S,3S)-3-Hydroxy-2-methylbutanoyl-CoA <=> 2-Methylacetoacetyl-CoA. (2S,3S)-3-Hydroxy-2-methylbutanoyl-CoA + NAD+ <=> 2-Methylacetoacetyl-CoA + NADH + H+ (R04203, EC 1.1.1.35). Catalysed by 3-hydroxyacyl-CoA dehydrogenase / enoyl-CoA hydratase / 3-hydroxybutyryl-CoA epimerase: fadJ; 3-hydroxyacyl-CoA dehydrogenase / enoyl-CoA hydratase / 3-hydroxybutyryl-CoA epimerase / enoyl-CoA isomerase: fadB.
  2-Methylacetoacetyl-CoA => Propanoyl-CoA + Acetyl-CoA. Propanoyl-CoA + Acetyl-CoA <=> CoA + 2-Methylacetoacetyl-CoA (R00927, EC 2.3.1.16). Catalysed by acetyl-CoA acyltransferase: fadI (B21_02227), fadA (B21_03685).
  Acetyl-CoA <=> Acetoacetyl-CoA. 2 Acetyl-CoA <=> CoA + Acetoacetyl-CoA (R00238, EC 2.3.1.16, 2.3.1.9). Catalysed by acetyl-CoA C-acetyltransferase: atoB (B21_02110), yqeF (B21_02655); acetyl-CoA acyltransferase: fadI, fadA.
  2-Methylprop-2-enoyl-CoA => (S)-3-Hydroxyisobutyryl-CoA. 2-Methylprop-2-enoyl-CoA + H2O <=> (S)-3-Hydroxyisobutyryl-CoA (R04224, EC 4.2.1.17). Catalysed by 3-hydroxyacyl-CoA dehydrogenase / enoyl-CoA hydratase / 3-hydroxybutyryl-CoA epimerase: fadJ; 3-hydroxyacyl-CoA dehydrogenase / enoyl-CoA hydratase / 3-hydroxybutyryl-CoA epimerase / enoyl-CoA isomerase: fadB.
  3-Methylcrotonyl-CoA <=> 3-Hydroxyisovaleryl-CoA. 3-Hydroxyisovaleryl-CoA <=> 3-Methylcrotonyl-CoA + H2O (R04137, EC 4.2.1.17). Catalysed by 3-hydroxyacyl-CoA dehydrogenase / enoyl-CoA hydratase / 3-hydroxybutyryl-CoA epimerase: fadJ; 3-hydroxyacyl-CoA dehydrogenase / enoyl-CoA hydratase / 3-hydroxybutyryl-CoA epimerase / enoyl-CoA isomerase: fadB.
  L-Valine <=> 3-Methyl-2-oxobutanoic acid. L-Valine + 2-Oxoglutarate <=> 3-Methyl-2-oxobutanoic acid + L-Glutamate (R01214, EC 2.6.1.42). Catalysed by branched-chain amino acid aminotransferase: ilvE.
  L-Isoleucine <=> (S)-3-Methyl-2-oxopentanoic acid. L-Isoleucine + 2-Oxoglutarate <=> (S)-3-Methyl-2-oxopentanoic acid + L-Glutamate (R02199, EC 2.6.1.42). Catalysed by branched-chain amino acid aminotransferase: ilvE.
  L-3-Aminoisobutanoate <=> (S)-Methylmalonate semialdehyde. L-3-Aminoisobutanoate + 2-Oxoglutarate <=> (S)-Methylmalonate semialdehyde + L-Glutamate (R04188, EC 2.6.1.22). Catalysed by 4-aminobutyrate aminotransferase / (S)-3-amino-2-methylpropionate transaminase / 5-aminovalerate transaminase: gabT (B21_02482).

## Compounds on the reference map, across all species
Acetyl-CoA; Thiamin diphosphate; Succinyl-CoA; Propanoyl-CoA; L-Leucine; 3-Methyl-2-oxobutanoic acid; Acetoacetate; L-Valine; 4-Methyl-2-oxopentanoate; Acetoacetyl-CoA; 2-Methyl-3-oxopropanoate; (S)-3-Hydroxy-3-methylglutaryl-CoA; L-Isoleucine; 2-Methylpropanoyl-CoA; (S)-3-Methyl-2-oxopentanoic acid; (S)-Methylmalonyl-CoA; (R)-3-Amino-2-methylpropanoate; (R)-Methylmalonyl-CoA; Methylmalonate; 3-Methylbutanoyl-CoA; 3-Methylcrotonyl-CoA; 3-Methylglutaconyl-CoA; L-3-Aminoisobutanoate; 2-Methylacetoacetyl-CoA; 2-Methylbut-2-enoyl-CoA; 2-Methylprop-2-enoyl-CoA; (2S,3S)-3-Hydroxy-2-methylbutanoyl-CoA; Branched chain fatty acid; 3-Hydroxyisovaleryl-CoA; (S)-3-Hydroxyisobutyryl-CoA; (S)-3-Hydroxyisobutyrate; (S)-Methylmalonate semialdehyde; Enzyme N6-(lipoyl)lysine; Enzyme N6-(dihydrolipoyl)lysine; 3-Methyl-1-hydroxybutyl-ThPP; [Dihydrolipoyllysine-residue (2-methylpropanoyl)transferase] S-(3-methylbutanoyl)dihydrolipoyllysine; 2-Methyl-1-hydroxypropyl-ThPP; [Dihydrolipoyllysine-residue (2-methylpropanoyl)transferase] S-(2-methylpropanoyl)dihydrolipoyllysine; 2-Methyl-1-hydroxybutyl-ThPP; [Dihydrolipoyllysine-residue (2-methylpropanoyl)transferase] S-(2-methylbutanoyl)dihydrolipoyllysine; (S)-2-Methylbutanoyl-CoA; 3-Hydroxyisovalerate

This pathway is Valine, leucine and isoleucine degradation - Escherichia coli BL21(DE3).
KEGG pathway ebe00280
Class: Metabolism > Amino acid metabolism

## Related pathways
  Citrate cycle (TCA cycle); Pyrimidine metabolism; Valine, leucine and isoleucine biosynthesis; Propanoate metabolism; Terpenoid backbone biosynthesis
